Glutathione metabolism in Gibberella zeae (strain PH-1 / ATCC MYA-4620 / FGSC 9075 / NRRL 31084)
Subsystem of Path2Models BMID000000141470, a genome-scale metabolic model of Gibberella zeae (strain PH-1 / ATCC MYA-4620 / FGSC 9075 / NRRL 31084). It holds 22 reactions and 28 genes.
The model assigns no subsystems; reactions are grouped by the KEGG pathway of their KEGG reaction, so a group may be only a fragment of its pathway. Arrows are two-way because the pipeline did not curate directions.

reaction | equation | compartment | EC | gene rule | PMID
D-glucose-6-phosphate:NADP+ 1-oxidoreductase | H(+) + 6-O-phosphono-D-glucono-1,5-lactone + NADPH ⇌ NADP(+) + beta-D-glucose 6-phosphate(2-) | intracellular | 1.1.1.49 | FG01279_1 | -
6-phospho-D-gluconate:NADP+ 2-oxidoreductase (decarboxylating) | CO(2) + D-ribulose 5-phosphate(2-) + NADPH ⇌ 6-phosphonatooxy-D-gluconate + NADP(+) | intracellular | 1.1.1.-, 1.1.1.44 | FG01111_1 | -
Isocitrate:NADP+ oxidoreductase (decarboxylating) | CO(2) + 2-oxoglutarate + NADPH ⇌ NADP(+) + isocitrate(3-) | intracellular | 1.1.1.42 | FG10347_1 or FG05733_1 or FG09580_1 | -
glutathione:NADP+ oxidoreductase | H(+) + glutathione disulfide(2-) + NADPH ⇌ NADP(+) + 2 glutathione | intracellular | 1.6.4.2, 1.8.1.7 | FG05183_1 | -
glutathione:hydrogen-peroxide oxidoreductase | hydrogen peroxide + 2 glutathione ⇌ glutathione disulfide(2-) + 2 H2O | intracellular | 1.11.1.9 | FG06150_1 | -
gamma-L-glutamyl-L-cysteine:glycine ligase (ADP-forming) | H(+) + glutathione + ADP + phosphate ⇌ glycine + ATP + L-gamma-glutamyl-L-cysteinate(1-) | intracellular | 6.3.2.3 | FG07268_1 | -
L-glutamate:L-cysteine gamma-ligase (ADP-forming) | H(+) + L-gamma-glutamyl-L-cysteinate(1-) + ADP + phosphate ⇌ ATP + L-cysteine zwitterion + L-glutamate | intracellular | 6.3.2.2 | FG09991_1 or FG10036_1 | -
L-cysteinylglycine dipeptidase | H2O + L-cysteinylglycine ⇌ glycine + L-cysteine zwitterion | intracellular | 3.4.11.1, 3.4.11.2, 3.4.11.23, 3.4.13.-, 3.4.13.18, 3.4.13.3 | FG09893_1 | -
R04951 | H2O + R-S-Cysteinylglycine ⇌ S-alkyl-L-cysteine + glycine | intracellular | 3.4.11.1, 3.4.11.2, 3.4.11.23, 3.4.13.- | FG09893_1 | -
(5-Glutamyl)-peptide:amino-acid 5-glutamyltransferase | H2O + R-S-Glutathione ⇌ H(+) + R-S-Cysteinylglycine + L-glutamate | intracellular | 2.3.2.2 | FG09141_1 or FG10859_1 | -
glutathione gamma-glutamylaminopeptidase | H2O + glutathione ⇌ L-cysteinylglycine + L-glutamate | intracellular | 2.3.2.2, 3.4.11.4, 3.4.19.13 | FG09141_1 or FG10859_1 | -
glutathione:L-amino-acid 5-glutamyltransferase | H(+) + an L-amino acid + glutathione ⇌ 5-L-glutamyl amino acid + L-cysteinylglycine | intracellular | 2.3.2.2 | FG09141_1 or FG10859_1 | -
5-oxo-L-proline amidohydrolase (ATP-hydrolysing) | 2 H2O + ATP + 5-oxo-L-prolinate ⇌ H(+) + ADP + L-glutamate + phosphate | intracellular | 3.5.2.9 | FG10203_1 | -
RX:glutathione R-transferase | hexyl group + R-S-Glutathione ⇌ glutathione + RX | intracellular | 2.5.1.18 | FG00172_1 or FG01897_1 or FG02000_1 or FG02526_1 or FG03000_1 or FG04157_1 or FG04212_1 or FG09279_1 or FG10434_1 or FG11040_1 | -
trypanathione:NADP+ oxidoreductase | H(+) + trypanothione disulfide(1+) + NADPH ⇌ trypanothione(1+) + NADP(+) | intracellular | 1.8.1.12 | FG05174_1 or FG05409_1 | -
2'-deoxyribonucleoside-diphosphate:trypanothione-disulfide 2'-oxidoreductase | H2O + 2'-deoxyribonucleoside diphosphate + trypanothione disulfide(1+) ⇌ trypanothione(1+) + ribonucleoside diphosphate | intracellular | 1.17.4.1 | FG05174_1 or FG05409_1 | -
trypanothione:hydroperoxide oxidoreductase | H2O + trypanothione disulfide(1+) + a primary alcohol ⇌ trypanothione(1+) + alkyl hydroperoxide | intracellular | 1.11.1.15 | FG05174_1 or FG05409_1 | -
2'-deoxyribonucleoside-diphosphate:tryparedoxin-disulfide 2'-oxidoreductase | H2O + 2'-deoxyribonucleoside diphosphate + Tryparedoxin disulfide ⇌ ribonucleoside diphosphate + Tryparedoxin | intracellular | 1.17.4.1 | FG05174_1 or FG05409_1 | -
L-ornithine carboxy-lyase (putrescine-forming) | H(+) + L-ornithinium(1+) ⇌ putrescine + CO(2) | intracellular | 4.1.1.17 | FG05903_1 | -
S-adenosylmethioninamine:putrescine 3-aminopropyltransferase | H(+) + spermidine(3+) + 5'-S-methyl-5'-thioadenosine ⇌ putrescine + S-adenosylmethioninaminium | intracellular | 2.5.1.16 | FG10249_1 | -
S-adenosylmethioninamine:spermidine 3-aminopropyltransferase | H(+) + 5'-S-methyl-5'-thioadenosine + spermine(4+) ⇌ spermidine(3+) + S-adenosylmethioninaminium | intracellular | 2.5.1.16, 2.5.1.22 | FG10249_1 | -
S-adenosylmethioninamine:cadaverine 3-aminopropyltransferase | H(+) + 5'-S-methyl-5'-thioadenosine + aminopropylcadaverine ⇌ S-adenosylmethioninaminium + cadaverine | intracellular | 2.5.1.16 | FG10249_1 | -